A KEGG organism pathway
Organism: Saccharomyces eubayanus (Eukaryotes > Fungi > Ascomycetes > Saccharomycetes)
Derived from the reference map by orthology, which does not show that the pathway is active here.

Interactions and regulation (reference wiring, genes placed by orthology):
* DI49_0737 [iscS] activates DI49_5072 [TST].
* DI49_5072 [TST] activates DI49_2516 [MOCS3].
* DI49_1767 [CTU1] activates DI49_4616 [CTU2].
* DI49_0737 [iscS] activates DI49_2516 [MOCS3].
* DI49_2771 [URM1] activates DI49_2516 [MOCS3] and DI49_3636 [AHP1].

Genes:
* DI49_0737: NFS1-like protein [K04487; EC 2.8.1.7]
* DI49_5072: TUM1-like protein [K01011; EC 2.8.1.1, 2.8.1.2]
* DI49_2771: URM1-like protein [K12161]
* DI49_2516: UBA4-like protein [K11996; EC 2.7.7.80, 2.8.1.11]
* DI49_1767: NCS6-like protein [K14168; EC 2.7.7.-]
* DI49_4616: NCS2-like protein [K14169]
* DI49_3636: AHP1-like protein [K14171; EC 1.11.1.24]

This pathway is Sulfur relay system - Saccharomyces eubayanus.
KEGG pathway seub04122
Class: Genetic Information Processing > Folding, sorting and degradation
